IMP biosynthesis via salvage pathway in Colletotrichum orchidophilum

Class: Purine metabolism. Proteins placed by automatic annotation (unreviewed entries).

Other members. Genes: CORC01_12937 (A0A1G4ARP9)
